One subsystem of EMBL GEMs Oceanobacillus oncorhynchi Oc5, a genome-scale metabolic model of Oceanobacillus oncorhynchi Oc5: 16 reactions and 18 genes.
The model file names no subsystems; reactions are grouped by the subsystem or pathway that their identifiers have in BiGG, VMH, KEGG or MetaCyc, so a group may be only a fragment of its pathway.

- H2O + NAD+ + Propanal -> 2 H+ + NADH + Propionate (n-C3:0) in the cytosol. Aldehyde dehydrogenase  propanal  NAD, encoded by WP_042531168.1.
- H2O + NAD+ + Aminoacetaldehyde -> Glycine + H+ + NADH in the cytosol. Aldehyde dehydrogenase  aminoacetaldehyde  NAD, encoded by WP_042531168.1.
- H2O + NAD+ + Hexanal -> 2 H+ + Hexanoate (n-C6:0) + NADH in the cytosol. Aldehyde dehydrogenase  hexanal  NAD (EC 1.2.1.3, 1.2.1.36, 1.2.1.48), encoded by WP_042531168.1.
- L-Arabinose + H+ + NADPH <-> NADP+ + L Arabinitol in the cytosol. Arabinose reductase (EC 1.1.1.2, 1.1.1.21), encoded by WP_042529979.1.
- H2O + Cellobiose -> 2 D-Glucose in the extracellular space. Beta glucosidase  cellobiose (EC 3.2.1.21, 3.2.1.74), encoded by WP_042532831.1.
- H2O + Alpha Methyl D glucoside -> D-Glucose + Methanol in the extracellular space. Beta glucosidase  methyl alpha D glucoside (EC 3.2.1.21), encoded by WP_042532831.1.
- H2O + Beta Methylglucoside -> D-Glucose + Methanol in the extracellular space. Beta glucosidase (EC 3.2.1.21), encoded by WP_042532831.1.
- H2O + Formamide -> Formate + Ammonium in the cytosol. FORAMD (EC 3.5.1.49), no gene assigned.
- 2 Glyoxylate + H+ -> CO2 + 2 Hydroxy 3 oxopropanoate in the cytosol. Glyoxalate carboligase (EC 4.1.1.47), encoded by WP_042528760.1.
- (R)-Glycerate + NAD+ <-> H+ + NADH + 2 Hydroxy 3 oxopropanoate in the cytosol. 2 hydroxy 3 oxopropionate reductase  NAD (EC 1.1.1, 1.1.1.60), encoded by WP_042532321.1.
- ATP + D Gluconate -> 6-Phospho-D-gluconate + ADP + H+ in the cytosol. Gluconokinase (EC 2.7.1.12), encoded by WP_042531509.1.
- ATP + 2-Inosose -> ADP + Dihydroxyacetone phosphate + 2 H+ + Malonate semialdehyde in the cytosol. Inositol catabolic reactions  lumped, encoded by WP_042531749.1 and WP_042531751.1 and WP_042531753.1 and WP_042531755.1 and WP_042531757.1.
- 2-Methylcitrate <-> Methylisocitrate in the cytosol. Methyl cis aconitase, encoded by WP_042535556.1.
- H2O + Salicin 6-phosphate -> D-Glucose 6-phosphate + 2 Hydroxymethyl phenol in the cytosol. Salicin 6 phosphate glucohydrolase (EC 3.2.1.86), encoded by WP_042528942.1 or WP_042531527.1.
- FADH2 [cytosol] + 2 H+ [extracellular space] + Menaquinone 7 [cytosol] -> FAD [cytosol] + 2 H+ [cytosol] + Menaquinol 7 [cytosol]. Succinate dehydrogenase, encoded by WP_042534429.1 and WP_042534430.1 and WP_042534431.1.
- H+ + L-tartrate -> CO2 + (R)-Glycerate in the cytosol. Tartrate decarboxylase (EC 4.1.1.73), encoded by WP_042528914.1.

Subsystem: Carbohydrates and related molecules